A KEGG organism pathway
Organism: Phyllostomus discolor (pale spear-nosed bat) (Eukaryotes > Animals > Mammals > Chiroptera)
The steps and any description are KEGG's general ones. This genome's genes are matched to them by orthology.

Interactions and regulation (reference wiring, genes placed by orthology)
- Prostaglandin E2 activates PTGER2/PTGER4.
- PTGER2/PTGER4 activates 114506244 [GNAS]/114507035 [GNAS].
- 114506244 [GNAS]/114507035 [GNAS] activates ADCY2 group (ADCY2, ADCY3, ADCY4, ADCY5, ADCY6, ADCY7, ADCY8, ADCY9, 114490247 [ADCY1], 114503776 [ADCY9]).
- ADCY2 group activates 3',5'-Cyclic AMP.
- 3',5'-Cyclic AMP activates PRKACB/PRKACA.
- PRKACB/PRKACA activates TRPV1 by phosphorylation.
- PRKACB/PRKACA indirectly activates TRPV4.
- PRKACB/PRKACA indirectly inhibits TRPM8.
- Serotonin activates HTR2B/HTR2A/118498392 [HTR2].
- HTR2B/HTR2A/118498392 [HTR2] activates GNAQ.
- GNAQ activates PLA2G4D group (PLA2G4D, PLA2G4E, PLA2G4F, PLA2G4B, PLA2G4A, PLA2G6) and PLCB2 group (PLCB2, PLCB3, PLCB1, PLCB4).
- PLA2G4D group activates Arachidonate.
- PLCB2 group activates D-myo-Inositol 1,4,5-trisphosphate and Diacylglycerol.
- D-myo-Inositol 1,4,5-trisphosphate activates ITPR1/ITPR2/ITPR3.
- Diacylglycerol activates PRKCE.
- PRKCE activates PPP1CA/PPP1CB/PPP1CC and TRPV1.
- PRKCE activates TRPA1 by phosphorylation.
- PPP1CA/PPP1CB/PPP1CC inhibits TRPM8 by dephosphorylation.
- 114490760 [KNG]/114490814 [KNG] activates BDKRB1/BDKRB2.
- BDKRB1/BDKRB2 activates GNAQ.
- PLA2G4D group activates Arachidonate/(5Z,7E,9E,14Z,17Z)-Icosapentaenoate and Lysophospholipid.
- Arachidonate/(5Z,7E,9E,14Z,17Z)-Icosapentaenoate inhibits TRPM8.
- Lysophospholipid activates TRPM8.
- 5,6-EET/8,9-EET activates TRPV4.
- F2RL1 activates GNAQ.
- Diacylglycerol activates PRKCA group (PRKCA, PRKCB, PRKCG, PRKCD, PRKCE, PRKCH, PRKCQ).
- PRKCA group activates TRPV4 by phosphorylation.
- Histamine activates HRH1.
- HRH1 activates GNAQ.
- ATP activates P2RY2.
- P2RY2 activates GNAQ.
- Calcium cation activates PRKCE and TRPA1.
- 12(S)-HPETE activates TRPV1.
- H+ activates TRPV1 and ASIC1 group (ASIC1, ASIC2, ASIC3, ASIC4, ASIC5).
- Calcium cation activates TRPV1 and CALM1 group (CALM1, CALML4, CALML6, CALM2, CALM3, 114492868 [CALM], 114493421 [CALM], 114497344 [CALM], 114501791 [CALM], 114511912 [CALM], 114513363 [CALM]).
- CALM1 group activates CAMK2B group (CAMK2B, CAMK2G, CAMK2D, CAMK2A).
- CAMK2B group activates TRPV1 by phosphorylation.
- Capsaicin activates TRPV1.
- 12(S)-HPETE/15(S)-HPETE/5(S)-HETE activates TRPV1.
- Phorbol activates TRPV4.
- IL1B activates IL1R1/IL1RAP.
- IL1R1/IL1RAP indirectly activates MAP2K3/MAP2K6.
- MAP2K3/MAP2K6 activates MAPK14 group (MAPK14, MAPK13, MAPK12, MAPK11, MAPK10, MAPK8, MAPK9).
- MAPK14 group indirectly activates TRPV1.
- Resiniferatoxin activates TRPV1.
- N-Arachidonyldopamine activates TRPV1.
- Anandamide activates TRPV1.
- Ethanol activates TRPV1.
- IGF1 activates TRPV2.
- (-)-Menthol activates TRPM8.
- Icilin activates TRPM8.
- 1,8-Cineole activates TRPM8.
- Cinnamaldehyde activates TRPA1.
- Allyl isothiocyanate activates TRPA1.
- Allicin activates TRPA1.
- NGF activates NTRK1.
- NTRK1 activates PLCG1/PLCG2 and PIK3CA group (PIK3CA, PIK3CD, PIK3CB, PIK3R3, PIK3R1, PIK3R2).
- PIK3CA group activates PRKCD.
- PRKCD activates SRC.
- SRC activates TRPV1 by phosphorylation.
- TRPV1 indirectly activates TRPV1.
- PLCG1/PLCG2 activates Diacylglycerol and D-myo-Inositol 1,4,5-trisphosphate.
- PRKCE activates TRPV1 by phosphorylation.
- (+)-Camphor/(-)-Camphor activates TRPV3.
- 2-Aminoethyl diphenylborinate activates TRPV3.
- Icilin activates TRPA1.

Genes
- PIK3CA (114490993): LOW QUALITY PROTEIN: phosphatidylinositol 4,5-bisphosphate 3-kinase catalytic subunit alpha isoform [K00922; EC 2.7.1.153]
- PIK3CD (114497407): phosphatidylinositol 4,5-bisphosphate 3-kinase catalytic subunit delta isoform isoform X1 [K00922; EC 2.7.1.153]
- PIK3CB (114501452): phosphatidylinositol 4,5-bisphosphate 3-kinase catalytic subunit beta isoform isoform X1 [K00922; EC 2.7.1.153]
- PLCG1 (114506303): LOW QUALITY PROTEIN: 1-phosphatidylinositol 4,5-bisphosphate phosphodiesterase gamma-1 [K01116; EC 3.1.4.11]
- CALM1 (114492575): calmodulin-1 isoform X2 [K02183]
- 114492868: calmodulin-like protein 3 [K02183]
- CALML4 (114492882): calmodulin-like protein 4 isoform X5 [K02183]
- 114493421: calmodulin-like [K02183]
- CALML6 (114496832): calmodulin-like protein 6 isoform X1 [K02183]
- 114497344: calmodulin-1-like [K02183]
- CALM2 (114499227): calmodulin-2 [K02183]
- 114501791: calmodulin-alpha-like [K02183]
- CALM3 (114511152): calmodulin-3 [K02183]
- 114511912: calmodulin-1-like [K02183]
- 114513363: calmodulin-1-like [K02183]
- NGF (114488932): beta-nerve growth factor [K02582]
- PIK3R3 (114496100): phosphatidylinositol 3-kinase regulatory subunit gamma isoform X1 [K02649]
- PIK3R1 (114501063): phosphatidylinositol 3-kinase regulatory subunit alpha isoform X1 [K02649]
- PIK3R2 (114502559): phosphatidylinositol 3-kinase regulatory subunit beta [K02649]
- PRKCA (114502829): protein kinase C alpha type [K02677; EC 2.7.11.13]
- NTRK1 (114489015): high affinity nerve growth factor receptor isoform X1 [K03176; EC 2.7.10.1]
- 114490760: kininogen-2-like isoform X1 [K03898]
- 114490814: kininogen-1-like [K03898]
- BDKRB1 (114493425): B1 bradykinin receptor [K03915]
- BDKRB2 (114492951): B2 bradykinin receptor isoform X1 [K03916]
- HRH1 (114501713): LOW QUALITY PROTEIN: histamine H1 receptor [K04149]
- HTR2B (114493886): 5-hydroxytryptamine receptor 2B isoform X1 [K04157]
- HTR2A (114508752): 5-hydroxytryptamine receptor 2A isoform X1 [K04157]
- 118498392: 5-hydroxytryptamine receptor 2 [K04157]
- F2RL1 (114499533): coagulation factor II (thrombin) receptor-like 1 [K04234]
- PTGER2 (114492781): prostaglandin E receptor 2 [K04259]
- PTGER4 (114501699): prostaglandin E receptor 4 [K04261]
- P2RY2 (114499666): P2Y purinoceptor 2 [K04269]
- PRKACB (114496184): cAMP-dependent protein kinase catalytic subunit beta isoform X1 [K04345; EC 2.7.11.11]
- PRKACA (114502442): cAMP-dependent protein kinase catalytic subunit alpha isoform X1 [K04345; EC 2.7.11.11]
- IL1R1 (114499425): interleukin-1 receptor type 1 isoform X2 [K04386]
- MAP2K3 (114515272): dual specificity mitogen-activated protein kinase kinase 3 [K04432; EC 2.7.12.2]
- MAP2K6 (114503069): dual specificity mitogen-activated protein kinase kinase 6 isoform X2 [K04433; EC 2.7.12.2]
- MAPK10 (114492422): mitogen-activated protein kinase 10 isoform X1 [K04440; EC 2.7.11.24]
- MAPK8 (114496029): mitogen-activated protein kinase 8 [K04440; EC 2.7.11.24]
- MAPK9 (114509631): mitogen-activated protein kinase 9 isoform X2 [K04440; EC 2.7.11.24]
- MAPK14 (114493876): mitogen-activated protein kinase 14 isoform X1 [K04441; EC 2.7.11.24]
- MAPK13 (114493878): mitogen-activated protein kinase 13 isoform X2 [K04441; EC 2.7.11.24]
- MAPK12 (114513098): mitogen-activated protein kinase 12 [K04441; EC 2.7.11.24]
- MAPK11 (114513304): mitogen-activated protein kinase 11 isoform X2 [K04441; EC 2.7.11.24]
- CAMK2B (114490227): calcium/calmodulin-dependent protein kinase type II subunit beta isoform X1 [K04515; EC 2.7.11.17]
- CAMK2G (114497712): calcium/calmodulin-dependent protein kinase type II subunit gamma isoform X1 [K04515; EC 2.7.11.17]
- CAMK2D (114502936): calcium/calmodulin-dependent protein kinase type II subunit delta isoform X3 [K04515; EC 2.7.11.17]
- CAMK2A (114509628): calcium/calmodulin-dependent protein kinase type II subunit alpha isoform X1 [K04515; EC 2.7.11.17]
- IL1B (114500536): interleukin-1 beta isoform X2 [K04519]
- 114506244: guanine nucleotide-binding protein G(s) subunit alpha isoform X1 [K04632]
- 114507035: neuroendocrine secretory protein 55-like [K04632]
- GNAQ (114508313): LOW QUALITY PROTEIN: guanine nucleotide-binding protein G(q) subunit alpha [K04634]
- IL1RAP (114490986): interleukin 1 receptor accessory protein [K04723]
- ASIC2 (114503934): acid-sensing ion channel 2 [K04828]
- ASIC1 (114512741): acid-sensing ion channel 1 [K04829]
- ASIC3 (114507940): acid-sensing ion channel 3 [K04830]
- ASIC4 (114494574): acid-sensing ion channel 4 [K04831]
- ASIC5 (114502332): acid-sensing ion channel 5 [K04832]
- ITPR1 (114501461): LOW QUALITY PROTEIN: inositol 1,4,5-trisphosphate receptor type 1 [K04958]
- ITPR2 (114513086): inositol 1,4,5-trisphosphate receptor type 2 isoform X1 [K04959]
- ITPR3 (114493819): inositol 1,4,5-trisphosphate receptor type 3 isoform X2 [K04960]
- TRPV2 (114515243): transient receptor potential cation channel subfamily V member 2 [K04971]
- TRPV3 (114515187): transient receptor potential cation channel subfamily V member 3 [K04972]
- TRPV4 (114510103): transient receptor potential cation channel subfamily V member 4 [K04973]
- TRPM8 (114495201): transient receptor potential cation channel subfamily M member 8 [K04983]
- TRPA1 (114514649): transient receptor potential cation channel subfamily A member 1 [K04984]
- TRPV1 (114515109): transient receptor potential cation channel subfamily V member 1 [K05222]
- IGF1 (114513472): insulin-like growth factor I isoform X1 [K05459]
- SRC (114506489): proto-oncogene tyrosine-protein kinase Src isoform X1 [K05704; EC 2.7.10.2]
- PLCB2 (114492321): 1-phosphatidylinositol 4,5-bisphosphate phosphodiesterase beta-2 [K05858; EC 3.1.4.11]
- PLCB3 (114499423): 1-phosphatidylinositol 4,5-bisphosphate phosphodiesterase beta-3 [K05858; EC 3.1.4.11]
- PLCB1 (114506463): 1-phosphatidylinositol 4,5-bisphosphate phosphodiesterase beta-1 isoform X1 [K05858; EC 3.1.4.11]
- PLCB4 (114506992): 1-phosphatidylinositol 4,5-bisphosphate phosphodiesterase beta-4 isoform X2 [K05858; EC 3.1.4.11]
- PLCG2 (114488244): 1-phosphatidylinositol 4,5-bisphosphate phosphodiesterase gamma-2 isoform X2 [K05859; EC 3.1.4.11]
- PRKCD (114501653): protein kinase C delta type [K06068; EC 2.7.11.13]
- PPP1CA (114499392): serine/threonine-protein phosphatase PP1-alpha catalytic subunit [K06269; EC 3.1.3.16]
- PPP1CB (114501023): serine/threonine-protein phosphatase PP1-beta catalytic subunit [K06269; EC 3.1.3.16]
- PPP1CC (114509175): serine/threonine-protein phosphatase PP1-gamma catalytic subunit [K06269; EC 3.1.3.16]
- 114496070: cytochrome P450 2C21-like [K07413; EC 1.14.14.1]
- 114496071: cytochrome P450 2C21-like [K07413; EC 1.14.14.1]
- 114496072: cytochrome P450 2C19-like isoform X2 [K07413; EC 1.14.14.1]
- 114497455: cytochrome P450 2C44-like [K07413; EC 1.14.14.1]
- 114496360: cytochrome P450 2J2-like [K07418; EC 1.14.14.1, 1.14.14.73, 1.14.14.74, 1.14.14.75]
- 114496679: cytochrome P450 2J2-like [K07418; EC 1.14.14.1, 1.14.14.73, 1.14.14.74, 1.14.14.75]
- 114497261: cytochrome P450 2J2-like [K07418; EC 1.14.14.1, 1.14.14.73, 1.14.14.74, 1.14.14.75]
- 114497336: cytochrome P450 2J2-like isoform X1 [K07418; EC 1.14.14.1, 1.14.14.73, 1.14.14.74, 1.14.14.75]
- 114496226: cytochrome P450 4A6 [K07425; EC 1.14.14.80]
- 114496231: LOW QUALITY PROTEIN: cytochrome P450 4A6-like [K07425; EC 1.14.14.80]
- 114496696: cytochrome P450 4A11-like isoform X2 [K07425; EC 1.14.14.80]
- 114490247: adenylate cyclase type 1 [K08041; EC 4.6.1.1]
- ADCY2 (114508056): adenylate cyclase type 2 [K08042; EC 4.6.1.1]
- ADCY3 (114500049): adenylate cyclase type 3 isoform X1 [K08043; EC 4.6.1.1]
- ADCY4 (114492860): adenylate cyclase type 4 [K08044; EC 4.6.1.1]
- ADCY5 (114490544): adenylate cyclase type 5 [K08045; EC 4.6.1.1]
- ADCY6 (114512738): adenylate cyclase type 6 [K08046; EC 4.6.1.1]
- ADCY7 (114488191): adenylate cyclase type 7 isoform X1 [K08047; EC 4.6.1.1]
- ADCY8 (114514654): adenylate cyclase type 8 isoform X1 [K08048; EC 4.6.1.1]
- 114503776: adenylate cyclase type 9-like [K08049; EC 4.6.1.1]
- ADCY9 (114505902): adenylate cyclase type 9 [K08049; EC 4.6.1.1]
- PLA2G4D (114492224): cytosolic phospholipase A2 delta [K16342; EC 3.1.1.4]
- PLA2G4E (114492506): cytosolic phospholipase A2 epsilon isoform X1 [K16342; EC 3.1.1.4]
- PLA2G4F (114492507): cytosolic phospholipase A2 zeta [K16342; EC 3.1.1.4]
- PLA2G4B (114492921): cytosolic phospholipase A2 beta isoform X3 [K16342; EC 3.1.1.4]
- PLA2G4A (114512046): cytosolic phospholipase A2 [K16342; EC 3.1.1.4]
- PLA2G6 (114514043): 85/88 kDa calcium-independent phospholipase A2 isoform X2 [K16343; EC 3.1.1.4]
- PRKCE (114499237): protein kinase C epsilon type isoform X1 [K18050; EC 2.7.11.13]
- PRKCH (114492435): LOW QUALITY PROTEIN: protein kinase C eta type [K18051; EC 2.7.11.13]
- PRKCQ (114493034): protein kinase C theta type isoform X2 [K18052; EC 2.7.11.13]
- PRKCB (114494685): LOW QUALITY PROTEIN: protein kinase C beta type [K19662; EC 2.7.11.13]
- PRKCG (114511158): protein kinase C gamma type [K19663; EC 2.7.11.13]

The pathway described above: Inflammatory mediator regulation of TRP channels - Phyllostomus discolor (pale spear-nosed bat)
KEGG pathway pdic04750
Class: Organismal Systems > Sensory system

The TRP channels that exhibit a unique response to temperature have been given the name thermo-TRPs. Among all thermo- TRP channels, TRPV1-4, TRPM8, and TRPA1 are expressed in subsets of nociceptive dorsal root ganglion (DRG) neuron cell bodies including their peripheral and central projections. These channels can be modulated indirectly by inflammatory mediators such as PGE2, bradykinin, ATP, NGF, and proinflammatory cytokines that are generated during tissue injury. While the noxious heat receptor TRPV1 is sensitized (that is, their excitability can be increased) by post-translational modifications upon activation of G-protein coupled receptors (GPCRs) or tyrosine kinase receptors, the receptors for inflammatory mediators, the same action appears to mainly desensitize TRPM8, the main somatic innocuous cold sensor. This aforementioned sensitization could allow the receptor to become active at body temperature, so it not only contributes toward thermal hypersensitivity but also is possibly a substrate for ongoing persistent pain.
